L-lysine biosynthesis via DAP pathway in Mogibacterium timidum

Class: Amino-acid biosynthesis. Proteins placed by automatic annotation (unreviewed entries).

Sub-pathway: (S)-tetrahydrodipicolinate from L-aspartate
Step 1 of 4: aspartate kinase (EC 2.7.2.4). Genes: HW270_03405 (A0A7Y8VR78)
  L-aspartate + ATP = 4-phospho-L-aspartate + ADP [RHEA:23776]
Step 2 of 4: aspartate-semialdehyde dehydrogenase (EC 1.2.1.11). Genes: asd (HW270_03400, A0A7Y8VRL1)
  L-aspartate 4-semialdehyde + phosphate + NADP(+) = 4-phospho-L-aspartate + NADPH + H(+) [RHEA:24284]
Step 4 of 4: 4-hydroxy-tetrahydrodipicolinate reductase (EC 1.17.1.8). Genes: dapB (HW270_04485, A0A7Y8VRI5)
  (S)-2,3,4,5-tetrahydrodipicolinate + NAD(+) + H2O = (2S,4S)-4-hydroxy-2,3,4,5-tetrahydrodipicolinate + NADH + H(+) [RHEA:35323]
  (S)-2,3,4,5-tetrahydrodipicolinate + NADP(+) + H2O = (2S,4S)-4-hydroxy-2,3,4,5-tetrahydrodipicolinate + NADPH + H(+) [RHEA:35331]

Not placed at a step:
Member: homoserine O-acetyltransferase (EC 2.3.1.31). Genes: metA (HW270_04275, A0A7Y8VRN9)
  L-homoserine + acetyl-CoA = O-acetyl-L-homoserine + CoA [RHEA:13701]
